Lipoprotein biosynthesis (diacylglyceryl transfer) in Gordonia otitidis NBRC 100426

Class: Protein modification. Proteins placed by automatic annotation (unreviewed entries).

Member: phosphatidylglycerol--prolipoprotein diacylglyceryl transferase (EC 2.5.1.145). Genes: lgt (GOOTI_184_00230, H5TQS3)
  L-cysteinyl-[prolipoprotein] + a 1,2-diacyl-sn-glycero-3-phospho-(1'-sn-glycerol) = an S-1,2-diacyl-sn-glyceryl-L-cysteinyl-[prolipoprotein] + sn-glycerol 1-phosphate + H(+) [RHEA:56712]
